A KEGG organism pathway
Organism: Onychostruthus taczanowskii (white-rumped snowfinch) (Eukaryotes > Animals > Birds > Passeriformes)
The steps and any description are KEGG's general ones. This genome's genes are matched to them by orthology.

Interactions and regulation (reference wiring, genes placed by orthology):
- Key: -> activation, -| inhibition, => induced expression, =| repressed expression, --- binding, -+- dissociation, ..> indirect effect, -/- lost interaction, ... state change.
- PTCH1/PTCH2 -| SMO
- GPR161 -> 3',5'-Cyclic AMP
- 3',5'-Cyclic AMP -> PRKACB
- PRKACB --- CSNK1A1 group (CSNK1A1, CSNK1G3, CSNK1G1, CSNK1G2, CSNK1D, CSNK1E); GSK3B
- PRKACB -> GLI1/GLI2/GLI3 (phosphorylation)
- GLI1/GLI2/GLI3 --- SUFU; KIF7
- IHH/DHH/SHH --- DISP1
- HHATL -| HHAT
- IQCE --- the complex of 121344900 [EFCAB7] + EVC/EVC2
- the complex of ARRB1 + KIF3A -> GLI1/GLI2/GLI3
- KIF3A --- ARRB1
- ARRB1 --- GPR161
- HHIP -| IHH/DHH/SHH
- IHH/DHH/SHH -> PTCH1/PTCH2; GAS1 group (GAS1, LRP2, BOC, CDON)
- PTCH1/PTCH2 --- GAS1 group
- MGRN1 -| SMO
- MOSMO -| SMO
- EVC/EVC2 --- SMO
- SMO -| PRKACB
- SMO --- ARRB1
- GRK3/GRK2 --- CSNK1A1 group
- GRK3/GRK2 -> SMO
- CSNK1A1 group -> SMO (phosphorylation)
- GLI1/GLI2/GLI3 =| GLI1/GLI2/GLI3; PTCH1/PTCH2; HHIP; CCND1/CCND2; BCL2
- CUL1 --- BTRC/FBXW11
- The complex of CUL1 + BTRC/FBXW11 ubiquitinates GLI1/GLI2/GLI3
- SMURF1/SMURF2 ubiquitinates PTCH1/PTCH2
- The complex of CUL3 + SPOPL/SPOP ubiquitinates SUFU
- CUL3 --- SPOPL/SPOP
- The complex of SPOPL/SPOP + CUL3 ubiquitinates GLI1/GLI2/GLI3
- GLI1/GLI2/GLI3 => GLI1/GLI2/GLI3; PTCH1/PTCH2; HHIP; CCND1/CCND2; BCL2

Genes:
- GRK3 (121338834): beta-adrenergic receptor kinase 2 [K00910; EC 2.7.11.15]
- GRK2 (121339908): beta-adrenergic receptor kinase 1 isoform X1 [K00910; EC 2.7.11.15]
- BCL2 (121348363): apoptosis regulator Bcl-2 [K02161]
- GSK3B (121339328): glycogen synthase kinase-3 beta [K03083; EC 2.7.11.26]
- CUL1 (121346973): cullin-1 [K03347]
- BTRC (121341657): F-box/WD repeat-containing protein 1A isoform X1 [K03362]
- FBXW11 (121342964): F-box/WD repeat-containing protein 11 [K03362]
- CUL3 (121341099): cullin-3 [K03869]
- PRKACB (121344945): cAMP-dependent protein kinase catalytic subunit beta isoform X1 [K04345; EC 2.7.11.11]
- ARRB1 (121345458): beta-arrestin-1 isoform X1 [K04439]
- CCND1 (121339534): G1/S-specific cyclin-D1 [K04503]
- SMURF1 (121334508): E3 ubiquitin-protein ligase SMURF1 isoform X1 [K04678; EC 2.3.2.26]
- SMURF2 (121338475): E3 ubiquitin-protein ligase SMURF2 [K04678; EC 2.3.2.26]
- PTCH1 (121333264): patched 1 [K06225]
- SMO (121334191): smoothened [K06226]
- SUFU (121341728): suppressor of fused [K06229]
- GLI3 (121333581): transcriptional activator GLI3 [K06230]
- HHIP (121339899): hedgehog interacting protein [K06231]
- GAS1 (121333282): growth arrest-specific 1 [K06232]
- LRP2 (121335333): low density lipoprotein-related protein 2 [K06233]
- GPR161 (121339224): G protein-coupled receptor 161 [K08439]
- CSNK1A1 (121332207): casein kinase I isoform X1 [K08957; EC 2.7.11.1]
- CSNK1G3 (121331500): casein kinase I isoform X1 [K08958; EC 2.7.11.1]
- CSNK1G1 (121343503): casein kinase I [K08958; EC 2.7.11.1]
- CSNK1G2 (121345423): casein kinase I isoform X1 [K08958; EC 2.7.11.1]
- CSNK1D (121338414): casein kinase I isoform X1 [K08959; EC 2.7.11.1]
- CSNK1E (121342445): casein kinase I [K08960; EC 2.7.11.1]
- CCND2 (121332924): G1/S-specific cyclin-D2 [K10151]
- KIF3A (121332292): kinesin family member 3A [K10394]
- SPOPL (121335998): speckle-type POZ protein-like [K10523]
- SPOP (121347635): speckle-type POZ protein [K10523]
- MGRN1 (121334680): E3 ubiquitin-protein ligase MGRN1 isoform X1 [K10604; EC 2.3.2.27]
- PTCH2 (121345118): patched 2 [K11101]
- SHH (121338100): sonic hedgehog [K11988]
- IHH (121335732): indian hedgehog [K11989]
- DHH (121334258): desert hedgehog [K11990]
- GLI1 (121334260): zinc finger protein GLI1 [K16797]
- GLI2 (121336848): zinc finger protein GLI2 [K16798]
- KIF7 (121343456): kinesin family member 7 [K18806]
- EVC (121335190): ellis van creveld syndrome protein 1 [K19605]
- EVC2 (121335189): ellis van creveld syndrome protein 2 [K19608]
- BOC (121339236): brother of CDO [K20020]
- CDON (121340891): cell adhesion molecule-related/down-regulated by oncogenes [K20033]
- MOSMO (121334596): modulator of smoothened protein [K23663]
- 121344900: EF-hand calcium-binding domain-containing protein 7 [K23852]
- IQCE (121334462): IQ domain-contaning protein E [K24677]
- HHAT (121340663): protein-cysteine N-palmitoyltransferase HHAT [K24678; EC 2.3.1.-]
- HHATL (121338021): protein-cysteine N-palmitoyltransferase HHAT-like protein [K24679]
- DISP1 (121334891): protein dispatched 1 [K24680]
- SCUBE2 (121341491): signal peptide, CUB and EGF-like domain-containing protein 2 [K24706]

This pathway is Hedgehog signaling pathway - Onychostruthus taczanowskii (white-rumped snowfinch).
KEGG pathway otc04340
Class: Environmental Information Processing > Signal transduction

The Hedgehog (Hh) signaling pathway has numerous roles in the control of cell proliferation, tissue patterning, stem cell maintenance and development. The primary cilium is an important center for transduction of the Hedgehog signal in vertebrates. In Hh's absence, the Ptch receptor localizes to the cilium, where it inhibits Smo activation. Gli proteins are phosphorylated by PKA, CKI and GSK3B and partially degraded into truncated Gli repressor form (GliR) that suppresses Hh target gene transcription in the nucleus. In Hh's presence, Ptch disappears from the cilium, and activated Smo contributes to the translocation of the protein complex Gli, Sufu, Kif7 to ciliary tip, where Gli dissociates from the negative regulator Sufu. The production of Gli activator form (GliA) occurs and the increased nuclear accumulation of GliA results in activation transcription of Hh target genes.
